Organism: Brachyspira intermedia PWS/A. Proteins placed by automatic annotation (unreviewed entries).

Sub-pathway: 1-deoxy-D-xylulose 5-phosphate from D-glyceraldehyde 3-phosphate and pyruvate
Step 1 of 1: 1-deoxy-D-xylulose-5-phosphate synthase (EC 2.2.1.7). Genes: dxs (Bint_1955, G0EKI5)
  D-glyceraldehyde 3-phosphate + pyruvate + H(+) = 1-deoxy-D-xylulose 5-phosphate + CO2 [RHEA:12605]

Pathway: 1-deoxy-D-xylulose 5-phosphate biosynthesis (metabolic intermediate biosynthesis) in Brachyspira intermedia PWS/A.
